Organism: Aquipseudomonas ullengensis. Proteins placed by automatic annotation (unreviewed entries).

Sub-pathway: acetyl-CoA from acetate
Step 1 of 2: acetate kinase (EC 2.7.2.1). Genes: ackA (H3H51_06420, A0A7W4LK62)
  acetate + ATP = acetyl phosphate + ADP [RHEA:11352]
Step 2 of 2: phosphate acetyltransferase (EC 2.3.1.8). Genes: pta (H3H51_06415, A0A7W4LK51)
  acetyl-CoA + phosphate = acetyl phosphate + CoA [RHEA:19521]

Pathway: acetyl-CoA biosynthesis (metabolic intermediate biosynthesis) in Aquipseudomonas ullengensis.
